# RNA polymerase - Sphingomonas lindongxini LY29
KEGG pathway slid03020
Organism: Sphingomonas lindongxini LY29 (Prokaryotes > Bacteria > Alphaproteobacteria > Sphingomonadales)
Projected from a reference pathway through KEGG orthologs, so not all of it need apply to this organism.
Only part of this genome's gene assignments is listed here.
Class: Genetic Information Processing > Transcription

[Genes]
- rpoB (SH584_03785): DNA-directed RNA polymerase subunit beta [K03043; EC 2.7.7.6]
- rpoZ (SH584_06705): DNA-directed RNA polymerase subunit omega [K03060; EC 2.7.7.6]
